D-alanine biosynthesis in Corynebacterium poyangense

Class: Amino-acid biosynthesis. Proteins placed by automatic annotation (unreviewed entries).

Sub-pathway: D-alanine from L-alanine
Step 1 of 1: alanine racemase (EC 5.1.1.1). Genes: GP475_02685 (A0A7H0SM93)
  L-alanine = D-alanine [RHEA:20249]
